A KEGG organism pathway
Organism: Halopseudomonas sp. SMJS2 (Prokaryotes > Bacteria > other Gammaproteobacteria > Halopseudomonas)
Derived from the reference map by orthology, which does not show that the pathway is active here.

Reactions
* 2-Chloroethanol => Chloroacetaldehyde. 2-Chloroethanol + 2 Ferricytochrome c <=> Chloroacetaldehyde + 2 Ferrocytochrome c + 2 H+ (R05285, EC 1.1.2.8). Catalysed by alcohol dehydrogenase (cytochrome c): exaA (QAO71_08055).
* Chloroacetaldehyde => Chloroacetic acid. Chloroacetaldehyde + NAD+ + H2O <=> Chloroacetic acid + NADH + H+ (R05286, EC 1.2.1.3). Catalysed by aldehyde dehydrogenase (NAD+): QAO71_08320.
* trans-3-Chloroallyl aldehyde => trans-3-Chloroacrylic acid. trans-3-Chloroallyl aldehyde + H2O <=> trans-3-Chloroacrylic acid + 2 H+ (R05237, EC 1.2.1.3). Catalysed by aldehyde dehydrogenase (NAD+): QAO71_08320.
* cis-3-Chloroallyl aldehyde => cis-3-Chloroacrylic acid. cis-3-Chloroallyl aldehyde + H2O <=> cis-3-Chloroacrylic acid + 2 H+ (R05238, EC 1.2.1.3). Catalysed by aldehyde dehydrogenase (NAD+): QAO71_08320.

The pathway described above: Chloroalkane and chloroalkene degradation - Halopseudomonas sp. SMJS2
KEGG pathway hasm00625
Class: Metabolism > Xenobiotics biodegradation and metabolism
